Pathway: Base excision repair - Coraliomargarita akajimensis
KEGG pathway caa03410
Organism: Coraliomargarita akajimensis (Prokaryotes > Bacteria > Verrucomicrobiota > Coraliomargarita)
The steps and any description are KEGG's general ones. This genome's genes are matched to them by orthology.
Class: Genetic Information Processing > Replication and repair

Genes
- Caka_2239: endonuclease III [K10773; EC 3.2.2.-, 4.2.99.18]
- Caka_2399: Uracil-DNA glycosylase superfamily [K10800; EC 3.2.2.-]
- Caka_2691: HhH-GPD family protein [K03575; EC 3.2.2.31]
- Caka_1208: DNA-3-methyladenine glycosylase [K03652; EC 3.2.2.21]
- Caka_1550: formamidopyrimidine-DNA glycosylase [K10563; EC 3.2.2.23, 4.2.99.18]
- Caka_2230: DNA-3-methyladenine glycosylase I [K01246; EC 3.2.2.20]
- Caka_1060: phage SPO1 DNA polymerase-related protein [K21929; EC 3.2.2.27]
- Caka_1624: exodeoxyribonuclease III Xth [K01142; EC 3.1.11.2]
- Caka_0268: DNA polymerase I [K02335; EC 2.7.7.7]
- Caka_1835: single-stranded-DNA-specific exonuclease RecJ [K07462; EC 3.1.-.-]
- Caka_1148: DNA ligase, NAD-dependent [K01972; EC 6.5.1.2]
